A KEGG organism pathway
Organism: Shewanella mangrovisoli (Prokaryotes > Bacteria > other Gammaproteobacteria > Shewanella)
Derived from the reference map by orthology, which does not show that the pathway is active here.

[Reactions]
* L-Tyrosine <=> 3-(4-Hydroxyphenyl)pyruvate. L-Tyrosine + 2-Oxoglutarate <=> 3-(4-Hydroxyphenyl)pyruvate + L-Glutamate (R00734, EC 2.6.1.1, 2.6.1.57, 2.6.1.9). Catalysed by aspartate aminotransferase: K0H60_10025; histidinol-phosphate aminotransferase: hisC (K0H60_09380); aromatic-amino-acid transaminase: K0H60_10655.
* Prephenate => 3-(4-Hydroxyphenyl)pyruvate. Prephenate + NAD+ <=> 3-(4-Hydroxyphenyl)pyruvate + CO2 + NADH + H+ (R01728, EC 1.3.1.12). Catalysed by chorismate mutase / prephenate dehydrogenase: tyrA (K0H60_15090).

The pathway described above: Novobiocin biosynthesis - Shewanella mangrovisoli
KEGG pathway smay00401
Class: Metabolism > Biosynthesis of other secondary metabolites
